Ribosome - Marivirga tractuosa
KEGG pathway mtt03010
Organism: Marivirga tractuosa (Prokaryotes > Bacteria > Bacteroidota > Marivirga)
Projected from a reference pathway through KEGG orthologs, so not all of it need apply to this organism.
Class: Genetic Information Processing > Translation

Genes
Ftrac_0855: SSU ribosomal protein S1P [K02945]
Ftrac_3366: SSU ribosomal protein S2P [K02967]
Ftrac_3038: SSU ribosomal protein S3P [K02982]
Ftrac_3057: SSU ribosomal protein S4P [K02986]
Ftrac_3049: SSU ribosomal protein S5P [K02988]
Ftrac_0280: SSU ribosomal protein S6P [K02990]
Ftrac_3029: SSU ribosomal protein S7P [K02992]
Ftrac_3046: SSU ribosomal protein S8P [K02994]
Ftrac_3367: SSU ribosomal protein S9P [K02996]
Ftrac_3031: SSU ribosomal protein S10P [K02946]
Ftrac_3056: SSU ribosomal protein S11P [K02948]
Ftrac_3028: SSU ribosomal protein S12P [K02950]
Ftrac_3055: SSU ribosomal protein S13P [K02952]
Ftrac_3045: SSU ribosomal protein S14P [K02954]
Ftrac_0214: SSU ribosomal protein S15P [K02956]
Ftrac_1729: SSU ribosomal protein S16P [K02959]
Ftrac_3041: SSU ribosomal protein S17P [K02961]
Ftrac_0279: SSU ribosomal protein S18P [K02963]
Ftrac_3036: SSU ribosomal protein S19P [K02965]
Ftrac_3092: SSU ribosomal protein S20P [K02968]
Ftrac_2410: SSU ribosomal protein S21P [K02970]
Ftrac_3022: LSU ribosomal protein L1P [K02863]
Ftrac_3035: LSU ribosomal protein L2P [K02886]
Ftrac_3032: LSU ribosomal protein L3P [K02906]
Ftrac_3033: LSU ribosomal protein L4P [K02926]
Ftrac_3044: LSU ribosomal protein L5P [K02931]
Ftrac_3047: LSU ribosomal protein L6P [K02933]
Ftrac_3024: LSU ribosomal protein L12P [K02935]
Ftrac_0278: LSU ribosomal protein L9P [K02939]
Ftrac_3023: LSU ribosomal protein L10P [K02864]
Ftrac_3021: LSU ribosomal protein L11P [K02867]
Ftrac_3368: LSU ribosomal protein L13P [K02871]
Ftrac_3042: LSU ribosomal protein L14P [K02874]
Ftrac_3051: LSU ribosomal protein L15P [K02876]
Ftrac_3039: LSU ribosomal protein L16P [K02878]
Ftrac_3059: LSU ribosomal protein L17P [K02879]
Ftrac_3048: LSU ribosomal protein L18P [K02881]
Ftrac_1726: LSU ribosomal protein L19P [K02884]
Ftrac_0507: LSU ribosomal protein L20P [K02887]
Ftrac_1817: LSU ribosomal protein L21P [K02888]
Ftrac_3037: LSU ribosomal protein L22P [K02890]
Ftrac_3034: LSU ribosomal protein L23P [K02892]
Ftrac_3043: LSU ribosomal protein L24P [K02895]
Ftrac_0552: LSU ribosomal protein L25P [K02897]
Ftrac_1818: LSU ribosomal protein L27P [K02899]
Ftrac_2018: LSU ribosomal protein L28P [K02902]
Ftrac_3040: LSU ribosomal protein L29P [K02904]
Ftrac_3050: LSU ribosomal protein L30P [K02907]
Ftrac_2619: LSU ribosomal protein L31P [K02909]
Ftrac_3198: LSU ribosomal protein L32P [K02911]
Ftrac_2017: LSU ribosomal protein L33P [K02913]
Ftrac_1678: LSU ribosomal protein L34P [K02914]
Ftrac_0508: LSU ribosomal protein L35P [K02916]
Ftrac_3054: LSU ribosomal protein L36P [K02919]
Ftrac_R0029: 16S ribosomal RNA [K01977]
Ftrac_R0045: 16S ribosomal RNA [K01977]
Ftrac_R0026: 23S ribosomal RNA [K01980]
Ftrac_R0048: 23S ribosomal RNA [K01980]
Ftrac_R0025: 5S ribosomal RNA [K01985]
Ftrac_R0049: 5S ribosomal RNA [K01985]
